One subsystem of 9601 (GEMsforTrophicLevels), a genome-scale metabolic model of Pongo abelii: 59 reactions and 37 genes.

1. Linoleoyl Coenzyme A, Ferrocytochrome B5:Oxygen Oxidoreductase (6, 7 Cis-Dehydrogenating), EC 1.14.19.3
   H+ + linoleoyl-CoA + NADPH + O2 -> gamma-linolenoyl-CoA + 2 H2O + NADP+  (cytosol)
   Genes: FADS3 or FADS2 or FADS1

2. HMR_2371, EC 2.3.1.199
   gamma-linolenoyl-CoA + H+ + malonyl-CoA -> 3-oxo-dihomo-gamma-linolenoyl-CoA + CO2 + CoA  (cytosol)
   Genes: ELOVL1 or ELOVL3 or ENSPPYG00000015000 or ELOVL7 or ELOVL2 or ELOVL5 or ENSPPYG00000016794
   Evidence: PMID 10970790

3. HMR 2374
   3-oxo-dihomo-gamma-linolenoyl-CoA + H+ + NADPH -> 3(S)-hydroxy-dihomo-gamma-linolenoyl-CoA + NADP+  (cytosol)

4. HMR 2376
   3(S)-hydroxy-dihomo-gamma-linolenoyl-CoA -> H2O + trans-2-cis,cis,cis-8,11,14-eicosatetraenoyl-CoA  (cytosol)

5. HMR_2378, EC 1.3.1.93
   H+ + NADPH + trans-2-cis,cis,cis-8,11,14-eicosatetraenoyl-CoA -> dihomo-gamma-linolenoyl-CoA + NADP+  (cytosol)
   Genes: TECR or TECRL
   Evidence: PMID 10970790

6. HMR 2380, EC 1.14.19.-
   dihomo-gamma-linolenoyl-CoA + H+ + NADPH + O2 -> arachidonyl-CoA + 2 H2O + NADP+  (cytosol)
   Genes: FADS3 or FADS2 or FADS1

7. HMR_2383, EC 2.3.1.199
   arachidonyl-CoA + H+ + malonyl-CoA -> 3-oxo-docosa-7,10,13,16-all-cis-tetraenoyl-CoA + CO2 + CoA  (cytosol)
   Genes: ELOVL1 or ELOVL3 or ENSPPYG00000015000 or ELOVL7 or ELOVL2 or ELOVL5 or ENSPPYG00000016794
   Evidence: PMID 10970790

8. HMR_2387, EC 1.1.1.330
   3-oxo-docosa-7,10,13,16-all-cis-tetraenoyl-CoA + H+ + NADPH -> 3(S)-hydroxy-docosa-7,10,13,16-all-cis-tetraenoyl-CoA + NADP+  (cytosol)
   Genes: HSD17B12
   Evidence: PMID 10970790

9. HMR_2389, EC 4.2.1.134
   3(S)-hydroxy-docosa-7,10,13,16-all-cis-tetraenoyl-CoA -> (2E,7Z,10Z,13Z,16Z)-docosapentaenoyl-CoA + H2O  (cytosol)
   Genes: HACD1 or HACD3 or ENSPPYG00000013472 or ENSPPYG00000016071 or HACD4
   Evidence: PMID 10970790

10. HMR 2391
   (2E,7Z,10Z,13Z,16Z)-docosapentaenoyl-CoA + H+ + NADPH -> (7Z,10Z,13Z,16Z)-docosatetraenoyl-CoA + NADP+  (cytosol)

11. HMR 2393
   (7Z,10Z,13Z,16Z)-docosatetraenoyl-CoA + H+ + NADPH + O2 -> (4Z,7Z,10Z,13Z,16Z)-docosapentaenoyl-CoA + 2 H2O + NADP+  (cytosol)

12. Very-Long-Chain 3-Oxoacyl Coenzyme A Synthase, EC 2.3.1.199
   (7Z,10Z,13Z,16Z)-docosatetraenoyl-CoA + H+ + malonyl-CoA -> 3-oxo-tetracosa-9,12,15,18-all-cis-tetraenoyl-CoA + CO2 + CoA  (cytosol)
   Genes: ELOVL1 or ELOVL3 or ENSPPYG00000015000 or ELOVL7 or ELOVL2 or ELOVL5 or ENSPPYG00000016794

13. HMR_2397, EC 1.1.1.330
   3-oxo-tetracosa-9,12,15,18-all-cis-tetraenoyl-CoA + H+ + NADPH -> 3(S)-hydroxy-tetracosa-12,15,18,21-all-cis-tetraenoyl-CoA + NADP+  (cytosol)
   Genes: HSD17B12
   Evidence: PMID 10970790

14. HMR_2399, EC 4.2.1.134
   3(S)-hydroxy-tetracosa-12,15,18,21-all-cis-tetraenoyl-CoA -> 2-trans-9,12,15,18-all-cis-tetracosapentaenoyl-CoA + H2O  (cytosol)
   Genes: HACD1 or HACD3 or ENSPPYG00000013472 or ENSPPYG00000016071 or HACD4
   Evidence: PMID 10970790

15. HMR_2401, EC 1.3.1.93
   2-trans-9,12,15,18-all-cis-tetracosapentaenoyl-CoA + H+ + NADPH -> (9Z,12Z,15Z,18Z)-tetracosatetraenoyl-CoA + NADP+  (cytosol)
   Genes: TECR or TECRL
   Evidence: PMID 10970790

16. HMR 2403
   (9Z,12Z,15Z,18Z)-tetracosatetraenoyl-CoA + H+ + NADPH + O2 -> (6Z,9Z,12Z,15Z,18Z)-tetracosapentaenoyl-CoA + 2 H2O + NADP+  (cytosol)

17. HMR_2415, EC 2.3.1.199
   dihomo-gamma-linolenoyl-CoA + H+ + malonyl-CoA -> 3-oxo-docosa-cis,cis,cis-10,13,16-trienoyl-CoA + CO2 + CoA  (cytosol)
   Genes: ELOVL1 or ELOVL3 or ENSPPYG00000015000 or ELOVL7 or ELOVL2 or ELOVL5 or ENSPPYG00000016794
   Evidence: PMID 10970790

18. HMR_2417, EC 1.1.1.330
   3-oxo-docosa-cis,cis,cis-10,13,16-trienoyl-CoA + H+ + NADPH -> 3(S)-hydroxy-10,13,16-all-cis-docosatrienoyl-CoA + NADP+  (cytosol)
   Genes: HSD17B12
   Evidence: PMID 10970790

19. HMR_2419, EC 4.2.1.134
   3(S)-hydroxy-10,13,16-all-cis-docosatrienoyl-CoA -> H2O + trans,cis,cis,cis-2,10,13,16-docosatetraenoyl-CoA  (cytosol)
   Genes: HACD1 or HACD3 or ENSPPYG00000013472 or ENSPPYG00000016071 or HACD4
   Evidence: PMID 10970790

20. HMR_2421, EC 1.3.1.93
   H+ + NADPH + trans,cis,cis,cis-2,10,13,16-docosatetraenoyl-CoA -> 10,13,16-docosatrienoyl-CoA + NADP+  (cytosol)
   Genes: TECR or TECRL
   Evidence: PMID 10970790

21. HMR_2408, EC 1.3.3.6
   (6Z,9Z,12Z,15Z,18Z)-tetracosapentaenoyl-CoA + O2 -> H2O2 + trans-2-all-cis-6,9,12,15,18-tetracosahexaenoyl-CoA  (peroxisome)
   Genes: ACOX1 or ACOX3
   Evidence: PMID 11734209

22. HMR_2409, EC 4.2.1.17
   H2O + trans-2-all-cis-6,9,12,15,18-tetracosahexaenoyl-CoA -> 3(S)-hydroxy-tetracosa-6,9,12,15,18-all-cis-pentaenoyl-CoA  (peroxisome)
   Genes: HADHA and EHHADH and ECI2
   Evidence: PMID 11734209

23. HMR_2410, EC 1.1.1.35, 1.1.1.211
   3(S)-hydroxy-tetracosa-6,9,12,15,18-all-cis-pentaenoyl-CoA + NAD+ -> 3-oxo-all-cis-6,9,12,15,18-tetracosapentaenoyl-CoA + H+ + NADH  (peroxisome)
   Genes: ACAA1 and EHHADH and HSD17B4
   Evidence: PMID 11734209

24. HMR_2411, EC 2.3.1.16
   3-oxo-all-cis-6,9,12,15,18-tetracosapentaenoyl-CoA + CoA -> (4Z,7Z,10Z,13Z,16Z)-docosapentaenoyl-CoA + acetyl-CoA  (peroxisome)
   Genes: MYO5B and ACAA1
   Evidence: PMID 11734209

25. HMR_3469, EC 2.3.1.16
   (4Z,7Z,10Z)-hexadecatrienoyl-CoA + acetyl-CoA <-> 3-oxo-(6Z,9Z,12Z)-octadecatrienoyl-CoA + CoA  (peroxisome)
   Genes: MYO5B and ACAA1
   Evidence: PMID 10407780, 7775433

26. HMR_3468, EC 1.1.1.35, 1.1.1.211
   3(S)-hydroxy-(6Z,9Z,12Z)-octadecatrienoyl-CoA + NAD+ <-> 3-oxo-(6Z,9Z,12Z)-octadecatrienoyl-CoA + H+ + NADH  (peroxisome)
   Genes: ACAA1 and EHHADH and HSD17B4
   Evidence: PMID 10407780, 7775433

27. HMR_2423, EC 2.3.1.199
   H+ + linoleoyl-CoA + malonyl-CoA -> 3-oxoeicosa-cis,cis-11,14-dienoyl-CoA + CO2 + CoA  (cytosol)
   Genes: ELOVL1 or ELOVL3 or ENSPPYG00000015000 or ELOVL7 or ELOVL2 or ELOVL5 or ENSPPYG00000016794
   Evidence: PMID 10970790

28. HMR_2426, EC 1.1.1.330
   3-oxoeicosa-cis,cis-11,14-dienoyl-CoA + H+ + NADPH -> (3S)-hydroxy-eicosa-cis,cis-11,14-dienoyl-CoA + NADP+  (cytosol)
   Genes: HSD17B12
   Evidence: PMID 10970790

29. HMR_2428, EC 4.2.1.134
   (3S)-hydroxy-eicosa-cis,cis-11,14-dienoyl-CoA -> H2O + trans,cis,cis-2,11,14-eicosatrienoyl-CoA  (cytosol)
   Genes: HACD1 or HACD3 or ENSPPYG00000013472 or ENSPPYG00000016071 or HACD4
   Evidence: PMID 10970790

30. HMR_2430, EC 1.3.1.93
   H+ + NADPH + trans,cis,cis-2,11,14-eicosatrienoyl-CoA -> (11Z,14Z)-eicosadienoyl-CoA + NADP+  (cytosol)
   Genes: TECR or TECRL
   Evidence: PMID 10970790

31. Very-Long-Chain 3-Oxoacyl Coenzyme A Synthase, EC 2.3.1.199
   (11Z,14Z)-eicosadienoyl-CoA + H+ + malonyl-CoA -> 3-oxodocasa-cis,cis-13,16-dienoyl-CoA + CO2 + CoA  (cytosol)
   Genes: ELOVL1 or ELOVL3 or ENSPPYG00000015000 or ELOVL7 or ELOVL2 or ELOVL5 or ENSPPYG00000016794
   Evidence: PMID 10970790

32. Very-Long-Chain 3-Oxoacyl Coenzyme A Reductase, EC 1.1.1.330
   3-oxodocasa-cis,cis-13,16-dienoyl-CoA + H+ + NADPH -> (3S)-hydroxy-docasa-cis,cis-13,16-dienoyl-CoA + NADP+  (cytosol)
   Genes: HSD17B12
   Evidence: PMID 10970790

33. Very-Long-Chain (3R)-3-Hydroxyacyl Coenzyme A Dehydratase, EC 4.2.1.134
   (3S)-hydroxy-docasa-cis,cis-13,16-dienoyl-CoA -> H2O + trans,cis,cis-2,13,16-docasatrienoyl-CoA  (cytosol)
   Genes: HACD1 or HACD3 or ENSPPYG00000013472 or ENSPPYG00000016071 or HACD4
   Evidence: PMID 10970790

34. Very-Long-Chain Enoyl Coenzyme A Reductase, EC 1.3.1.93
   H+ + NADPH + trans,cis,cis-2,13,16-docasatrienoyl-CoA -> (13Z,16Z)-docosadienoyl-CoA + NADP+  (cytosol)
   Genes: TECR or TECRL
   Evidence: PMID 10970790

35. HMR_3444, EC 1.3.8.7, 1.3.8.8, 1.3.8.9, 1.3.99.-
   arachidonyl-CoA + FAD -> 2-trans-cis,cis,cis,cis-4,8,11,14-eicosapentaenoyl-CoA + FADH2  (mitochondria)
   Genes: ACADM or ACADVL or ACAD9
   Evidence: PMID 10407780, 7775433

36. HMR_3445, EC 5.3.3.8
   2-trans-cis,cis,cis,cis-4,8,11,14-eicosapentaenoyl-CoA -> trans-3-cis-5,8,11,14-eicosapentaenoyl-CoA  (mitochondria)
   Genes: ECI2
   Evidence: PMID 7775433, 10407780

37. 2, 4-Dienoyl Coenzyme A Reductase (NADPH), EC 1.3.1.34
   2-trans-cis,cis,cis,cis-4,8,11,14-eicosapentaenoyl-CoA + H+ + NADPH -> NADP+ + trans-3-cis-8,11,14-eicosatetraenoyl-CoA  (mitochondria)
   Genes: DECR2 or DECR1
   Evidence: PMID 10407780, 7775433

38. Dodecenoyl Coenzyme A Isomerase, EC 5.3.3.8, 5.3.3.-
   trans-3-cis-8,11,14-eicosatetraenoyl-CoA -> trans-2-cis,cis,cis-8,11,14-eicosatetraenoyl-CoA  (mitochondria)
   Genes: ENSPPYG00000009944 or ECI2
   Evidence: PMID 10407780, 7775433

39. Enoyl Coenzyme A Hydratase, EC 4.2.1.17
   H2O + trans-2-cis,cis,cis-8,11,14-eicosatetraenoyl-CoA -> 3(S)-hydroxy-dihomo-gamma-linolenoyl-CoA  (mitochondria)
   Genes: ECHS1 and HADHA and EHHADH
   Evidence: PMID 7775433, 10407780, 10970790

40. 3-Hydroxyacyl Coenzyme A Dehydrogenase, EC 1.1.1.35, 1.1.1.211
   3(S)-hydroxy-dihomo-gamma-linolenoyl-CoA + NAD+ -> 3-oxo-dihomo-gamma-linolenoyl-CoA + H+ + NADH  (mitochondria)
   Genes: HADHA and HADH and HSD17B10
   Evidence: PMID 7775433, 10407780, 10970790

41. Medium-Chain Acyl Coenzyme A Dehydrogenase, EC 1.3.8.7, 1.3.8.8, 1.3.8.9, 1.3.99.-
   dihomo-gamma-linolenoyl-CoA + FAD -> FADH2 + trans-2-cis,cis,cis-8,11,14-eicosatetraenoyl-CoA  (mitochondria)
   Genes: ACADM or ACADVL or ACAD9

42. Medium-Chain Acyl Coenzyme A Dehydrogenase, EC 1.3.8.7, 1.3.8.8, 1.3.8.9, 1.3.99.-
   FAD + gamma-linolenoyl-CoA -> (2E,6Z,9Z,12Z)-octadecatetraenoyl-CoA + FADH2  (mitochondria)
   Genes: ACADM or ACADVL or ACAD9
   Evidence: PMID 10407780, 7775433

43. Enoyl Coenzyme A Hydratase, EC 4.2.1.17
   (2E,6Z,9Z,12Z)-octadecatetraenoyl-CoA + H2O -> 3(S)-hydroxy-(6Z,9Z,12Z)-octadecatrienoyl-CoA  (mitochondria)
   Genes: ECHS1 and HADHA and EHHADH
   Evidence: PMID 10407780, 7775433

44. 3-Hydroxyacyl Coenzyme A Dehydrogenase, EC 1.1.1.35, 1.1.1.211
   3(S)-hydroxy-(6Z,9Z,12Z)-octadecatrienoyl-CoA + NAD+ <-> 3-oxo-(6Z,9Z,12Z)-octadecatrienoyl-CoA + H+ + NADH  (mitochondria)
   Genes: HADHA and HADH and HSD17B10
   Evidence: PMID 10407780, 7775433

45. Acetyl Coenzyme A C-Acyltransferase, EC 2.3.1.16, 1.1.1.211
   (4Z,7Z,10Z)-hexadecatrienoyl-CoA + acetyl-CoA <-> 3-oxo-(6Z,9Z,12Z)-octadecatrienoyl-CoA + CoA  (mitochondria)
   Genes: ACAA2 and HADHB and HADHA
   Evidence: PMID 10407780, 7775433

46. Medium-Chain Acyl Coenzyme A Dehydrogenase, EC 1.3.8.7, 1.3.8.8, 1.3.8.9, 1.3.99.-
   (4Z,7Z,10Z)-hexadecatrienoyl-CoA + O2 -> (2E,4Z,7Z,10Z)-hexadecatetraenoyl-CoA + H2O2  (mitochondria)
   Genes: ACADM or ACADVL or ACAD9
   Evidence: PMID 10407780, 7775433

47. 2, 4-Dienoyl Coenzyme A Reductase (NADPH), EC 1.3.1.34
   (2E,4Z,7Z,10Z)-hexadecatetraenoyl-CoA + H+ + NADPH <-> (3Z,7Z,10Z)-hexadecatrienoyl-CoA + NADP+  (mitochondria)
   Genes: DECR2 or DECR1
   Evidence: PMID 10407780, 7775433

48. HMR_3458, EC 5.3.3.8
   (3Z,7Z,10Z)-hexadecatrienoyl-CoA -> trans,cis,cis-2,7,10-hexadecatrienoyl-CoA  (mitochondria)
   Genes: ECI2
   Evidence: PMID 10407780, 7775433

49. HMR_3459, EC 1.3.3.6
   arachidonyl-CoA + O2 -> 2-trans-cis,cis,cis,cis-4,8,11,14-eicosapentaenoyl-CoA + H2O2  (peroxisome)
   Genes: ACOX1 or ACOX3
   Evidence: PMID 10407780, 7775433

50. HMR_3460, EC 5.3.3.8
   2-trans-cis,cis,cis,cis-4,8,11,14-eicosapentaenoyl-CoA -> trans-3-cis-5,8,11,14-eicosapentaenoyl-CoA  (peroxisome)
   Genes: HADHA and EHHADH and ECI2
   Evidence: PMID 7775433, 10407780

51. HMR_3461, EC 1.3.1.34
   2-trans-cis,cis,cis,cis-4,8,11,14-eicosapentaenoyl-CoA + H+ + NADPH -> NADP+ + trans-3-cis-8,11,14-eicosatetraenoyl-CoA  (peroxisome)
   Genes: DECR2 or DECR1
   Evidence: PMID 10407780, 7775433

52. HMR_3462, EC 5.3.3.8
   trans-3-cis-8,11,14-eicosatetraenoyl-CoA -> trans-2-cis,cis,cis-8,11,14-eicosatetraenoyl-CoA  (peroxisome)
   Genes: HADHA and EHHADH and ECI2
   Evidence: PMID 10407780, 7775433

53. HMR_3463, EC 4.2.1.17
   H2O + trans-2-cis,cis,cis-8,11,14-eicosatetraenoyl-CoA -> 3(S)-hydroxy-dihomo-gamma-linolenoyl-CoA  (peroxisome)
   Genes: HADHA and EHHADH and ECI2
   Evidence: PMID 7775433, 10407780, 10970790

54. HMR_3464, EC 1.1.1.35, 1.1.1.211
   3(S)-hydroxy-dihomo-gamma-linolenoyl-CoA + NAD+ -> 3-oxo-dihomo-gamma-linolenoyl-CoA + H+ + NADH  (peroxisome)
   Genes: ACAA1 and EHHADH and HSD17B4
   Evidence: PMID 7775433, 10407780, 10970790

55. HMR_3466, EC 1.3.3.6
   gamma-linolenoyl-CoA + O2 -> (2E,6Z,9Z,12Z)-octadecatetraenoyl-CoA + H2O2  (peroxisome)
   Genes: ACOX1 or ACOX3
   Evidence: PMID 10407780, 7775433

56. HMR_3467, EC 4.2.1.17
   (2E,6Z,9Z,12Z)-octadecatetraenoyl-CoA + H2O -> 3(S)-hydroxy-(6Z,9Z,12Z)-octadecatrienoyl-CoA  (peroxisome)
   Genes: HADHA and EHHADH and ECI2
   Evidence: PMID 10407780, 7775433

57. HMR_3470, EC 1.3.3.6
   (4Z,7Z,10Z)-hexadecatrienoyl-CoA + O2 -> (2E,4Z,7Z,10Z)-hexadecatetraenoyl-CoA + H2O2  (peroxisome)
   Genes: ACOX1 or ACOX3
   Evidence: PMID 10407780, 7775433

58. HMR_3471, EC 1.3.1.34
   (2E,4Z,7Z,10Z)-hexadecatetraenoyl-CoA + H+ + NADPH <-> (3Z,7Z,10Z)-hexadecatrienoyl-CoA + NADP+  (peroxisome)
   Genes: DECR2 or DECR1
   Evidence: PMID 10407780, 7775433

59. HMR_3472, EC 5.3.3.8
   (3Z,7Z,10Z)-hexadecatrienoyl-CoA -> trans,cis,cis-2,7,10-hexadecatrienoyl-CoA  (peroxisome)
   Genes: HADHA and EHHADH and ECI2
   Evidence: PMID 10407780, 7775433

Genes: FADS3, FADS2, FADS1, ELOVL1, ELOVL3, ENSPPYG00000015000, ELOVL7, ELOVL2, ELOVL5, ENSPPYG00000016794, TECR, TECRL, HSD17B12, HACD1, HACD3, ENSPPYG00000013472, ENSPPYG00000016071, HACD4, ACOX1, ACOX3, HADHA, EHHADH, ECI2, ACAA1, HSD17B4, MYO5B, ACADM, ACADVL, ACAD9, DECR2, DECR1, ENSPPYG00000009944, ECHS1, HADH, HSD17B10, ACAA2, HADHB

Subsystem: Omega-6 fatty acid metabolism